Motor proteins - Chelonus insularis
KEGG pathway cins04814
Organism: Chelonus insularis (Eukaryotes > Animals > Insects > Hymenoptera)
The steps and any description are KEGG's general ones. This genome's genes are matched to them by orthology.
Class: Cellular Processes > Cell motility

Genes
Dhc64C (118070235): dynein heavy chain, cytoplasmic isoform X1 [K10413]
sw (118068950): cytoplasmic dynein 1 intermediate chain-like isoform X1 [K10415]
Dlic (118072160): cytoplasmic dynein 1 light intermediate chain 1 isoform X1 [K10416]
118074951: dynein light chain 2, cytoplasmic [K10418]
robl (118065716): dynein light chain roadblock-type 2 [K10419]
Dlc90F (118074345): dynein light chain Tctex-type [K10420]
kl-2 (118064066): dynein heavy chain 2, axonemal [K10408]
118066763: LOW QUALITY PROTEIN: dynein heavy chain 7, axonemal-like [K10408]
kl-3 (118067302): dynein heavy chain 8, axonemal [K10408]
Dhc93AB (118067848): dynein beta chain, ciliary [K10408]
Dhc16F (118068543): dynein heavy chain 6, axonemal [K10408]
Dhc36C (118069395): dynein heavy chain 7, axonemal-like [K10408]
Dhc62B (118069517): dynein heavy chain 12, axonemal [K10408]
Dhc1 (118069728): dynein heavy chain 5, axonemal [K10408]
118072551: dynein beta chain, ciliary-like [K10408]
Dnah3 (118072776): dynein heavy chain 3, axonemal [K10408]
Dhc98D (118074453): LOW QUALITY PROTEIN: dynein heavy chain 10, axonemal [K10408]
118072081: dynein intermediate chain 2, ciliary [K10409]
Dnai2 (118072145): dynein intermediate chain 3, ciliary [K11143]
118065064: 33 kDa inner dynein arm light chain, axonemal-like [K10410]
118069857: 33 kDa inner dynein arm light chain, axonemal-like [K10410]
118073142: 33 kDa inner dynein arm light chain, axonemal-like [K10410]
118068213: dynein light chain 1, axonemal-like [K10411]
118073629: dynein light chain 4, axonemal-like isoform X1 [K10412]
118073737: dynein light chain 4, axonemal-like [K10412]
DCTN4-p62 (118064969): dynactin subunit 4 [K10426]
DCTN5-p25 (118073147): dynactin subunit 5 [K10427]
DCTN6-p27 (118066695): dynactin subunit 6 isoform X1 [K10428]
Arp1 (118069740): alpha-centractin [K16575]
Arp10 (118071737): actin-related protein 10 [K16576]
cpa (118069056): F-actin-capping protein subunit alpha [K10364]
cpb (118066807): F-actin-capping protein subunit beta [K10365]
118068212: bicaudal D-related protein homolog [K16756]
118065193: tubulin alpha-1 chain-like [K07374]
118065495: tubulin alpha chain-like isoform X1 [K07374]
118066159: tubulin alpha chain-like [K07374]
118067713: tubulin alpha-1 chain [K07374]
118063812: tubulin beta chain-like [K07375]
118064278: tubulin beta chain-like [K07375]
118064279: tubulin beta chain-like [K07375]
118064280: tubulin beta chain-like [K07375]
118064377: tubulin beta-1 chain [K07375]
118072786: tubulin beta chain-like [K07375]
118064197: tubulin gamma-2 chain isoform X1 [K10389]
118064013: tubulin epsilon chain-like isoform X1 [K10391]
Khc (118073197): kinesin heavy chain isoform X1 [K10396; EC 5.6.1.3]
Klc (118068433): kinesin light chain isoform X1 [K10407]
Klp64D (118064732): kinesin-like protein KIF3A [K10394]
Klp68D (118071787): kinesin-like protein KIF3B [K20196]
Kap3 (118074918): kinesin-associated protein 3 [K25388]
118074727: osmotic avoidance abnormal protein 3-like [K20198]
unc-104 (118072151): kinesin-like protein unc-104 isoform X1 [K10392]
Khc-73 (118074596): kinesin-like protein KIF13B isoform X1 [K17914]
Klp98A (118066599): kinesin-like protein Klp98A [K17916]
Klp3A (118065578): chromosome-associated kinesin KIF4A [K10395]
Klp31E (118071323): kinesin-like protein KIF21A isoform X1 [K24185]
118072707: kinesin-like protein KIF20A [K10402]
pav (118073668): kinesin-like protein KIF23 [K17387]
118072609: LOW QUALITY PROTEIN: kinesin-like protein KIF19 [K26157]
118068694: kinesin-like protein KIF12 [K10399]
Klp10A (118067864): kinesin-like protein Klp10A isoform X1 [K10393]
118073246: protein claret segregational-like isoform X1 [K10405; EC 5.6.1.4]
118065488: unconventional myosin-Ie-like [K10356]
Myo61F (118068689): unconventional myosin IC isoform X1 [K10356]
Myo31DF (118071302): unconventional myosin ID isoform X1 [K10356]
ninaC (118063695): neither inactivation nor afterpotential protein C isoform X1 [K08834; EC 2.7.11.1]
118071013: myosin-IIIb-like [K08834; EC 2.7.11.1]
didum (118069431): unconventional myosin-Va isoform X1 [K10357]
jar (118064051): myosin heavy chain 95F isoform X1 [K10358]
118068429: myosin-VIIa-like [K10359]
ck (118072378): myosin-VIIa [K10359]
118069649: unconventional myosin-IXa-like isoform X1 [K10360]
Myo10A (118064184): unconventional myosin-XV [K10361]
Mhcl (118066348): unconventional myosin-XVIIIa [K10362]
Mhc (118071754): myosin heavy chain, muscle isoform X1 [K17751]
zip (118067487): myosin heavy chain, non-muscle isoform X1 [K10352]
Mlc-c (118073587): myosin-2 essential light chain isoform X1 [K12751]
sqh (118071995): myosin regulatory light chain sqh [K12757]
118068160: actin, muscle-like [K05692]
118068174: actin, muscle [K05692]
118068175: actin, clone 205-like [K05692]
Arp1 (118068711): actin-5C [K05692]
118069337: actin, clone 403-like [K05692]
TpnT (118068793): troponin T, skeletal muscle isoform X1 [K12046]
Tm1 (118065903): tropomyosin isoform X1 [K10373]
Tm2 (118065909): tropomyosin-1 isoform X1 [K10373]
118067687: tropomyosin-2-like [K10374]
